Organism: Limimaricola soesokkakensis. Proteins placed by automatic annotation (unreviewed entries).

Sub-pathway: (S)-malate from isocitrate
Step 2 of 2: malate synthase (EC 2.3.3.9). Genes: glcB (CLV79_10310, A0A1X6YDZ2)
  glyoxylate + acetyl-CoA + H2O = (S)-malate + CoA + H(+) [RHEA:18181]

Pathway: glyoxylate cycle (carbohydrate metabolism) in Limimaricola soesokkakensis.
